7,8-dihydroneopterin triphosphate biosynthesis in Streptomyces antnestii

Class: Cofactor biosynthesis. Proteins placed by automatic annotation (unreviewed entries).

Sub-pathway: 7,8-dihydroneopterin triphosphate from GTP
Step 1 of 1: GTP cyclohydrolase I (EC 3.5.4.16). Genes: folE (EOT10_35815, A0A3S2XK42)
  GTP + H2O = 7,8-dihydroneopterin 3'-triphosphate + formate + H(+) [RHEA:17473]
